Organism: Ktedonospora formicarum. Proteins placed by automatic annotation (unreviewed entries).

Sub-pathway: 1,4-dihydroxy-2-naphthoate from chorismate
Step 2 of 7: 2-succinyl-5-enolpyruvyl-6-hydroxy-3-cyclohexene-1-carboxylic-acid synthase (EC 2.2.1.9). Genes: menD (KSX_14940, A0A8J3MR14)
  isochorismate + 2-oxoglutarate + H(+) = 5-enolpyruvoyl-6-hydroxy-2-succinyl-cyclohex-3-ene-1-carboxylate + CO2 [RHEA:25593]
Step 3 of 7: 2-succinyl-6-hydroxy-2,4-cyclohexadiene-1-carboxylate synthase (EC 4.2.99.20). Genes: menH (KSX_14930, A0A8J3MPW7)
  5-enolpyruvoyl-6-hydroxy-2-succinyl-cyclohex-3-ene-1-carboxylate = (1R,6R)-6-hydroxy-2-succinyl-cyclohexa-2,4-diene-1-carboxylate + pyruvate [RHEA:25597]
Step 4 of 7: o-succinylbenzoate synthase (EC 4.2.1.113). Genes: ykfB (KSX_14910, A0A8J3HYG4)
  (1R,6R)-6-hydroxy-2-succinyl-cyclohexa-2,4-diene-1-carboxylate = 2-succinylbenzoate + H2O [RHEA:10196]
Step 5 of 7: o-succinylbenzoate--CoA ligase (EC 6.2.1.26). Genes: menE (KSX_14900, A0A8J3HZ60)
  2-succinylbenzoate + ATP + CoA = 2-succinylbenzoyl-CoA + AMP + diphosphate [RHEA:17009]
Step 6 of 7: 1,4-dihydroxy-2-naphthoyl-CoA synthase (EC 4.1.3.36). Genes: menB (KSX_14920, A0A8J3I1S0)
  2-succinylbenzoyl-CoA + H(+) = 1,4-dihydroxy-2-naphthoyl-CoA + H2O [RHEA:26562]

Pathway: 1,4-dihydroxy-2-naphthoate biosynthesis (quinol/quinone metabolism) in Ktedonospora formicarum.
